Organism: Photorhabdus laumondii subsp. laumondii TTO1. Proteins placed by automatic annotation (unreviewed entries).

Sub-pathway: 2-amino-4-hydroxy-6-hydroxymethyl-7,8-dihydropteridine diphosphate from 7,8-dihydroneopterin triphosphate
Step 3 of 4: dihydroneopterin aldolase (EC 4.1.2.25); 7,8-dihydroneopterin epimerase (EC 5.1.99.8). Genes: folB (plu3974, Q7N0B8)
  7,8-dihydroneopterin = 6-hydroxymethyl-7,8-dihydropterin + glycolaldehyde [RHEA:10540]
  7,8-dihydroneopterin = 7,8-dihydromonapterin [RHEA:45328]

Sub-pathway: 7,8-dihydrofolate from 2-amino-4-hydroxy-6-hydroxymethyl-7,8-dihydropteridine diphosphate and 4-aminobenzoate
Step 1 of 2: dihydropteroate synthase (EC 2.5.1.15). Genes: folP (plu4534, Q7MYY2)
  (7,8-dihydropterin-6-yl)methyl diphosphate + 4-aminobenzoate = 7,8-dihydropteroate + diphosphate [RHEA:19949]
Step 2 of 2: tetrahydrofolate synthase (EC 6.3.2.17); dihydrofolate synthase (EC 6.3.2.12). Genes: folC (plu3170, Q7N2B6)
  (6S)-5,6,7,8-tetrahydrofolyl-(gamma-L-Glu)(n) + L-glutamate + ATP = (6S)-5,6,7,8-tetrahydrofolyl-(gamma-L-Glu)(n+1) + ADP + phosphate + H(+) [RHEA:10580]
  7,8-dihydropteroate + L-glutamate + ATP = 7,8-dihydrofolate + ADP + phosphate + H(+) [RHEA:23584]
  10-formyltetrahydrofolyl-(gamma-L-Glu)(n) + L-glutamate + ATP = 10-formyltetrahydrofolyl-(gamma-L-Glu)(n+1) + ADP + phosphate + H(+) [RHEA:51904]
  (6R)-5,10-methylenetetrahydrofolyl-(gamma-L-Glu)(n) + L-glutamate + ATP = (6R)-5,10-methylenetetrahydrofolyl-(gamma-L-Glu)(n+1) + ADP + phosphate + H(+) [RHEA:51912]

Sub-pathway: 5,6,7,8-tetrahydrofolate from 7,8-dihydrofolate
Step 1 of 1: dihydrofolate reductase (EC 1.5.1.3). Genes: folA (plu0606, Q7N8W0)
  (6S)-5,6,7,8-tetrahydrofolate + NADP(+) = 7,8-dihydrofolate + NADPH + H(+) [RHEA:15009]

Not placed at a step:
Other members. Genes: plu2799 (Q7N3B9), folK (plu0873, Q7N868)

Pathway: tetrahydrofolate biosynthesis (cofactor biosynthesis) in Photorhabdus laumondii subsp. laumondii TTO1.
